Pathway: Nicotinate and nicotinamide metabolism - Campylobacter rectus
KEGG pathway crx00760
Organism: Campylobacter rectus (Prokaryotes > Bacteria > Campylobacterota > Campylobacter)
The steps and any description are KEGG's general ones. This genome's genes are matched to them by orthology.
Class: Metabolism > Metabolism of cofactors and vitamins

## Reactions
* Nicotinate D-ribonucleotide <=> Deamino-NAD+. ATP + Nicotinate D-ribonucleotide <=> Diphosphate + Deamino-NAD+ (R03005, EC 2.7.7.18). Catalysed by nicotinate-nucleotide adenylyltransferase: nadD (CRECT_1759).
* Deamino-NAD+ => NAD+. ATP + Deamino-NAD+ + Ammonia <=> AMP + Diphosphate + NAD+ (R00189, EC 6.3.1.5). Catalysed by NAD+ synthase: nadE (CRECT_1403).
* Nicotinate D-ribonucleotide <=> Nicotinate. Nicotinate D-ribonucleotide + Diphosphate + ADP + Orthophosphate <=> Nicotinate + 5-Phospho-alpha-D-ribose 1-diphosphate + ATP + H2O + H+ (R01724, EC 6.3.4.21). Catalysed by nicotinate phosphoribosyltransferase: pncBI (CRECT_0598).
* Nicotinate D-ribonucleotide => Nicotinate D-ribonucleoside. Nicotinate D-ribonucleotide + H2O <=> Nicotinate D-ribonucleoside + Orthophosphate (R03346, EC 3.1.3.5). Catalysed by 5'/3'-nucleotidase: surE (CRECT_2103).
* Nicotinamide D-ribonucleotide <=> NAD+. ATP + Nicotinamide D-ribonucleotide <=> Diphosphate + NAD+ (R00137, EC 2.7.7.18). Catalysed by nicotinate-nucleotide adenylyltransferase: nadD.
* NAD+ => NADP+. ATP + NAD+ <=> ADP + NADP+ (R00104, EC 2.7.1.23). Catalysed by NAD+ kinase: ppnK (CRECT_1590).
* Nicotinamide D-ribonucleotide => Nicotinate D-ribonucleotide. Nicotinamide D-ribonucleotide + H2O <=> Nicotinate D-ribonucleotide + Ammonia (R02322, EC 3.5.1.42). Catalysed by nicotinamide-nucleotide amidase: cinA (CRECT_1056).
* Nicotinamide D-ribonucleotide => Nicotinamide-beta-riboside. Nicotinamide D-ribonucleotide + H2O <=> Nicotinamide-beta-riboside + Orthophosphate (R02323, EC 3.1.3.5). Catalysed by 5'/3'-nucleotidase: surE.
